A KEGG organism pathway
Organism: Ruficoccus sp. ZRK36 (Prokaryotes > Bacteria > Verrucomicrobiota > Ruficoccus)
Projected from a reference pathway through KEGG orthologs, so not all of it need apply to this organism.
Only part of this genome's gene assignments is listed here.

Genes:
- K0V07_13995: hypothetical protein [K01192; EC 3.2.1.25]

Name of this pathway: Lysosome - Ruficoccus sp. ZRK36
KEGG pathway rufi04142
Class: Cellular Processes > Transport and catabolism
